Organism: Lolium perenne
Source: MapMan bin assignment (PLAZA 5.0)

Genes assigned to this bin (1):
- V3.Lp_chr7_0.1G11390

MapMan bin: Vesicle trafficking > Golgi-ER retrograde trafficking > vesicle tethering > COG tethering complex > component COG7
Identifier: 22.2.3.1.7
Parent bin: Vesicle trafficking > Golgi-ER retrograde trafficking > vesicle tethering > COG tethering complex
